Organism: Physcomitrium patens
Source: MapMan bin assignment (MapMan store resource 542)

Genes assigned to this bin (2):
- pp3c11_21890v3.1
- pp3c7_3950v3.1

MapMan bin: External stimuli response > pathogen > effector-triggered immunity (ETI) network > TNL-mediated effector-triggered immunity > posttranscriptional regulatory protein (FPA)
Identifier: 26.9.2.1.4
Parent bin: External stimuli response > pathogen > effector-triggered immunity (ETI) network > TNL-mediated effector-triggered immunity
